Tetrahydrofolate biosynthesis in Shewanella denitrificans OS217

Class: Cofactor biosynthesis. Proteins placed by automatic annotation (unreviewed entries).

Sub-pathway: 2-amino-4-hydroxy-6-hydroxymethyl-7,8-dihydropteridine diphosphate from 7,8-dihydroneopterin triphosphate
Step 3 of 4: dihydroneopterin aldolase (EC 4.1.2.25); 7,8-dihydroneopterin epimerase (EC 5.1.99.8). Genes: Sden_2828 (Q12KB9)
  7,8-dihydroneopterin = 6-hydroxymethyl-7,8-dihydropterin + glycolaldehyde [RHEA:10540]
  7,8-dihydroneopterin = 7,8-dihydromonapterin [RHEA:45328]

Sub-pathway: 7,8-dihydrofolate from 2-amino-4-hydroxy-6-hydroxymethyl-7,8-dihydropteridine diphosphate and 4-aminobenzoate
Step 1 of 2: dihydropteroate synthase (EC 2.5.1.15). Genes: Sden_1001 (Q12QI7)
  (7,8-dihydropterin-6-yl)methyl diphosphate + 4-aminobenzoate = 7,8-dihydropteroate + diphosphate [RHEA:19949]
Step 2 of 2: tetrahydrofolate synthase (EC 6.3.2.17); dihydrofolate synthase (EC 6.3.2.12). Genes: Sden_1487 (Q12P54)
  (6S)-5,6,7,8-tetrahydrofolyl-(gamma-L-Glu)(n) + L-glutamate + ATP = (6S)-5,6,7,8-tetrahydrofolyl-(gamma-L-Glu)(n+1) + ADP + phosphate + H(+) [RHEA:10580]
  7,8-dihydropteroate + L-glutamate + ATP = 7,8-dihydrofolate + ADP + phosphate + H(+) [RHEA:23584]
  10-formyltetrahydrofolyl-(gamma-L-Glu)(n) + L-glutamate + ATP = 10-formyltetrahydrofolyl-(gamma-L-Glu)(n+1) + ADP + phosphate + H(+) [RHEA:51904]
  (6R)-5,10-methylenetetrahydrofolyl-(gamma-L-Glu)(n) + L-glutamate + ATP = (6R)-5,10-methylenetetrahydrofolyl-(gamma-L-Glu)(n+1) + ADP + phosphate + H(+) [RHEA:51912]

Sub-pathway: 5,6,7,8-tetrahydrofolate from 7,8-dihydrofolate
Step 1 of 1: dihydrofolate reductase (EC 1.5.1.3). Genes: Sden_2922 (Q12K26)
  (6S)-5,6,7,8-tetrahydrofolate + NADP(+) = 7,8-dihydrofolate + NADPH + H(+) [RHEA:15009]

Not placed at a step:
Other members. Genes: Sden_3173 (Q12JC7), Sden_2827 (Q12KC0)
